One subsystem of EMBL GEMs Streptomyces olivaceus NRRL B 3009, a genome-scale metabolic model of Streptomyces olivaceus NRRL B 3009: 21 reactions and 24 genes.
The model file names no subsystems; reactions are grouped by the subsystem or pathway that their identifiers have in BiGG, VMH, KEGG or MetaCyc, so a group may be only a fragment of its pathway.

1. Adenylosuccinate synthase, EC 6.3.4.4
   L-Aspartate + GTP + IMP → N6-(1,2-Dicarboxyethyl)-AMP + GDP + 2 H+ + Phosphate  (cytosol)
   Genes: WP_031043628.1

2. Adenylsuccinate lyase, EC 4.3.2.2
   N6-(1,2-Dicarboxyethyl)-AMP ⇌ AMP + Fumarate  (cytosol)
   Genes: WP_031030384.1

3. Adenylosuccinate lyase, EC 4.3.2.2
   (S)-2-[5-Amino-1-(5-phospho-D-ribosyl)imidazole-4-carboxamido]succinate ⇌ 5-Amino-1-(5-Phospho-D-ribosyl)imidazole-4-carboxamide + Fumarate  (cytosol)
   Genes: WP_031030384.1

4. Phosphoribosylaminoimidazolecarboxamide formyltransferase, EC 2.1.2.3
   10-Formyltetrahydrofolate + 5-Amino-1-(5-Phospho-D-ribosyl)imidazole-4-carboxamide ⇌ 5-Formamido-1-(5-phospho-D-ribosyl)imidazole-4-carboxamide + 5,6,7,8-Tetrahydrofolate  (cytosol)
   Genes: WP_031041264.1

5. IMP cyclohydrolase, EC 3.5.4.10
   H2O + IMP ⇌ 5-Formamido-1-(5-phospho-D-ribosyl)imidazole-4-carboxamide  (cytosol)
   Genes: WP_031041264.1

6. Phosphoribosylglycinamide formyltransferase, EC 2.1.2.2
   10-Formyltetrahydrofolate + N1-(5-Phospho-D-ribosyl)glycinamide ⇌ N2-Formyl-N1-(5-phospho-D-ribosyl)glycinamide + H+ + 5,6,7,8-Tetrahydrofolate  (cytosol)
   Genes: purN

7. Phosphoribosylformylglycinamidine synthase, EC 6.3.5.3
   ATP + N2-Formyl-N1-(5-phospho-D-ribosyl)glycinamide + L-Glutamine + H2O → ADP + 2-(Formamido)-N1-(5-phospho-D-ribosyl)acetamidine + L-Glutamate + H+ + Phosphate  (cytosol)
   Genes: purQ and WP_031037014.1

8. Phosphoribosylaminoimidazole synthase, EC 6.3.3.1
   ATP + 2-(Formamido)-N1-(5-phospho-D-ribosyl)acetamidine → ADP + 5-amino-1-(5-phospho-D-ribosyl)imidazole + 2 H+ + Phosphate  (cytosol)
   Genes: WP_031037027.1

9. Aspartate carbamoyltransferase, EC 2.1.3.2
   L-Aspartate + Carbamoyl phosphate → N-Carbamoyl-L-aspartate + H+ + Phosphate  (cytosol)
   Genes: WP_031035753.1

10. Dihydroorotase, EC 3.5.2.3
   (S)-Dihydroorotate + H2O ⇌ N-Carbamoyl-L-aspartate + H+  (cytosol)
   Genes: WP_031033551.1 or WP_031035755.1

11. CTP synthase (glutamine), EC 6.3.4.2
   ATP + L-Glutamine + H2O + UTP → ADP + CTP + L-Glutamate + 2 H+ + Phosphate  (cytosol)
   Genes: WP_031040746.1

12. Dihydoorotic acid dehydrogenase (quinone8)
   (S)-Dihydroorotate + Ubiquinone-8 → Orotate + Ubiquinol-8  (cytosol)
   Genes: WP_031035763.1

13. Orotate phosphoribosyltransferase, EC 2.4.2.10
   Orotidine 5'-phosphate + Diphosphate ⇌ Orotate + 5-Phospho-alpha-D-ribose 1-diphosphate  (cytosol)
   Genes: WP_031043691.1

14. Glutamine phosphoribosyldiphosphate amidotransferase, EC 2.4.2.14
   L-Glutamine + H2O + 5-Phospho-alpha-D-ribose 1-diphosphate → L-Glutamate + Diphosphate + 5-Phospho-beta-D-ribosylamine  (cytosol)
   Genes: purF or WP_037764736.1

15. Phosphoribosylglycinamide synthase, EC 6.3.4.13
   ATP + Glycine + 5-Phospho-beta-D-ribosylamine ⇌ ADP + N1-(5-Phospho-D-ribosyl)glycinamide + H+ + Phosphate  (cytosol)
   Genes: WP_031036976.1

16. Dihydroorotic acid (menaquinone-8)
   (S)-Dihydroorotate + Menaquinone 8 → Menaquinol 8 + Orotate  (cytosol)
   Genes: WP_031035763.1

17. IMP dehydrogenase, EC 1.1.1.205
   H2O + IMP + NAD+ → H+ + NADH + Xanthosine 5'-phosphate  (cytosol)
   Genes: WP_031041375.1 or WP_031044488.1 or WP_043484123.1 or (WP_031035802.1 and WP_031041375.1 and WP_031041378.1)

18. GMP synthase, EC 6.3.5.2
   ATP + Ammonium + Xanthosine 5'-phosphate → AMP + GMP + 2 H+ + Diphosphate  (cytosol)
   Genes: WP_031031528.1

19. GMP synthase, EC 6.3.5.2
   ATP + L-Glutamine + H2O + Xanthosine 5'-phosphate → AMP + L-Glutamate + GMP + 2 H+ + Diphosphate  (cytosol)
   Genes: WP_031031528.1

20. Orotidine-5'-phosphate decarboxylase, EC 4.1.1.23
   H+ + Orotidine 5'-phosphate → CO2 + UMP  (cytosol)
   Genes: WP_031035765.1

21. Phosphoribosylaminoimidazolesuccinocarboxamide synthase, EC 6.3.2.6
   5-amino-1-(5-phospho-D-ribosyl)imidazole-4-carboxylate + L-Aspartate + ATP → (S)-2-[5-Amino-1-(5-phospho-D-ribosyl)imidazole-4-carboxamido]succinate + ADP + H+ + Phosphate  (cytosol)
   Genes: WP_031036985.1

Genes: WP_031030384.1, WP_031043628.1, WP_031041264.1, WP_031035753.1, WP_031040746.1, WP_031035763.1, WP_031033551.1, WP_031035755.1, purN, purF, WP_037764736.1, WP_031031528.1, WP_031041375.1, WP_031044488.1, WP_043484123.1, WP_031035802.1, WP_031041378.1, WP_031035765.1, WP_031043691.1, WP_031036976.1, WP_031037027.1, WP_031036985.1, purQ, WP_031037014.1

Subsystem: Purine and Pyrimidine Biosynthesis